Organism: Capsicum annuum
Source: MapMan bin assignment (PLAZA 5.0)

Genes assigned to this bin (1):
- CAN.G662.2

MapMan bin: RNA processing > RNA surveillance > mRNA deadenylation-dependent decay > mRNA deadenylation > CCR4-NOT complex > component NOT3/5
Identifier: 16.4.2.1.2.5
Parent bin: RNA processing > RNA surveillance > mRNA deadenylation-dependent decay > mRNA deadenylation > CCR4-NOT complex
